L-methionine biosynthesis via salvage pathway in Roseovarius halotolerans

Class: Amino-acid biosynthesis. Proteins placed by automatic annotation (unreviewed entries).

Sub-pathway: S-methyl-5-thio-alpha-D-ribose 1-phosphate from S-methyl-5'-thioadenosine (phosphorylase route)
Step 1 of 1: S-methyl-5'-thioadenosine phosphorylase (EC 2.4.2.28). Genes: mtnP (ROH8110_02834, A0A1X6ZI51)
  S-methyl-5'-thioadenosine + phosphate = 5-(methylsulfanyl)-alpha-D-ribose 1-phosphate + adenine [RHEA:11852]
